A KEGG organism pathway
Organism: Sphingomonas suaedae (Prokaryotes > Bacteria > Alphaproteobacteria > Sphingomonas)
Projected from a reference pathway through KEGG orthologs, so not all of it need apply to this organism.

[Reactions]
alpha-Aminopropiononitrile => Alanine. alpha-Aminopropiononitrile + 2 H2O <=> Alanine + Ammonia (R03542, EC 3.5.5.1). Catalysed by nitrilase: FPZ54_13505.
gamma-Amino-gamma-cyanobutanoate => Glutamate. gamma-Amino-gamma-cyanobutanoate + 2 H2O <=> Glutamate + Ammonia (R01887, EC 3.5.5.1). Catalysed by nitrilase: FPZ54_13505.
L-Asparagine => L-Aspartate. L-Asparagine + H2O <=> L-Aspartate + Ammonia (R00485, EC 3.5.1.1). Catalysed by L-asparaginase: FPZ54_16400; L-asparaginase / beta-aspartyl-peptidase: FPZ54_10420.
3-Cyano-L-alanine => gamma-Glutamyl-beta-cyanoalanine. 3-Cyano-L-alanine + L-Glutamate <=> gamma-Glutamyl-beta-cyanoalanine + H2O (R03970, EC 2.3.2.2). Catalysed by gamma-glutamyltranspeptidase / glutathione hydrolase: FPZ54_18745, ggt (FPZ54_18750).
3-Aminopropiononitrile => gamma-Glutamyl-beta-aminopropiononitrile. 3-Aminopropiononitrile + L-Glutamate <=> gamma-Glutamyl-beta-aminopropiononitrile + H2O (R03971, EC 2.3.2.2). Catalysed by gamma-glutamyltranspeptidase / glutathione hydrolase: FPZ54_18745, ggt.
Dhurrin => (S)-4-Hydroxymandelonitrile. Dhurrin + H2O <=> (S)-4-Hydroxymandelonitrile + beta-D-Glucose (R10035, EC 3.2.1.21). Catalysed by beta-glucosidase: FPZ54_00200, FPZ54_09200, FPZ54_11710, FPZ54_11770, FPZ54_11775, FPZ54_15495, FPZ54_18500.
Glycine <=> L-Serine. 5,10-Methylenetetrahydrofolate + Glycine + H2O <=> Tetrahydrofolate + L-Serine (R00945, EC 2.1.2.1). Catalysed by glycine hydroxymethyltransferase: FPZ54_15340.
Prunasin => Mandelonitrile. Prunasin + H2O <=> Mandelonitrile + D-Glucose (R02558, EC 3.2.1.21). Catalysed by beta-glucosidase: FPZ54_00200, FPZ54_09200, FPZ54_11710, FPZ54_11770, FPZ54_11775, FPZ54_15495, FPZ54_18500.
Amygdalin => Prunasin. Prunasin + D-Glucose <=> Amygdalin + H2O (R02985, EC 3.2.1.21). Catalysed by beta-glucosidase: FPZ54_00200, FPZ54_09200, FPZ54_11710, FPZ54_11770, FPZ54_11775, FPZ54_15495, FPZ54_18500.
Lotaustralin => (2R)-2-Hydroxy-2-methylbutanenitrile. Lotaustralin + H2O <=> (2R)-2-Hydroxy-2-methylbutanenitrile + beta-D-Glucose (R10039, EC 3.2.1.21). Catalysed by beta-glucosidase: FPZ54_00200, FPZ54_09200, FPZ54_11710, FPZ54_11770, FPZ54_11775, FPZ54_15495, FPZ54_18500.
Linamarin => Acetone cyanohydrin. Linamarin + H2O <=> Acetone cyanohydrin + beta-D-Glucose (R10040, EC 3.2.1.21). Catalysed by beta-glucosidase: FPZ54_00200, FPZ54_09200, FPZ54_11710, FPZ54_11770, FPZ54_11775, FPZ54_15495, FPZ54_18500.

The pathway described above: Cyanoamino acid metabolism - Sphingomonas suaedae
KEGG pathway ssua00460
Class: Metabolism > Metabolism of other amino acids
